Pentose phosphate pathway - Dictyostelium discoideum (cellular slime mold)
KEGG pathway ddi00030
Organism: Dictyostelium discoideum (cellular slime mold) (Eukaryotes > Protists > Amoebozoa > Dictyostelia)
Projected from a reference pathway through KEGG orthologs, so not all of it need apply to this organism.
Class: Metabolism > Carbohydrate metabolism

The pentose phosphate pathway is a process of glucose turnover that produces NADPH as reducing equivalents and pentoses as essential parts of nucleotides. There are two different phases in the pathway. One is irreversible oxidative phase in which glucose-6P is converted to ribulose-5P by oxidative decarboxylation, and NADPH is generated. The other is reversible non-oxidative phase in which phosphorylated sugars are interconverted to generate xylulose-5P, ribulose-5P, and ribose-5P. Phosphoribosyl pyrophosphate (PRPP) formed from ribose-5P is an activated compound used in the biosynthesis of histidine and purine/pyrimidine nucleotides. This pathway map also shows the Entner-Doudoroff pathway where 6-P-gluconate is dehydrated and then cleaved into pyruvate and glyceraldehyde-3P.

Pentose phosphate pathway (Pentose phosphate cycle) (module M00004, complete in this genome)
1. beta-D-Glucose 6-phosphate => D-Glucono-1,5-lactone 6-phosphate. beta-D-Glucose 6-phosphate + NADP+ <=> D-Glucono-1,5-lactone 6-phosphate + NADPH + H+ (R02736, EC 1.1.1.363, 1.1.1.49). Catalysed by glucose-6-phosphate 1-dehydrogenase: g6pd-2 (DDB_G0273639), g6pd-1 (DDB_G0273131). Alternatively: beta-D-Glucose 6-phosphate + NAD+ <=> D-Glucono-1,5-lactone 6-phosphate + NADH + H+ (R10907, EC 1.1.1.363). Catalysed by glucose-6-phosphate 1-dehydrogenase: g6pd-2, g6pd-1.
2. D-Glucono-1,5-lactone 6-phosphate => 6-Phospho-D-gluconate. D-Glucono-1,5-lactone 6-phosphate + H2O <=> 6-Phospho-D-gluconate (R02035, EC 3.1.1.31). Catalysed by 6-phosphogluconolactonase: pgl (DDB_G0292898).
3. 6-Phospho-D-gluconate => D-Ribulose 5-phosphate. 6-Phospho-D-gluconate + NADP+ <=> D-Ribulose 5-phosphate + CO2 + NADPH + H+ (R01528, EC 1.1.1.44). Catalysed by 6-phosphogluconate dehydrogenase: gnd (DDB_G0277885). Alternatively: 6-Phospho-D-gluconate + NAD+ <=> D-Ribulose 5-phosphate + CO2 + NADH + H+ (R10221, EC 1.1.1.343). Catalysed by 6-phosphogluconate dehydrogenase: gnd.
4. D-Ribulose 5-phosphate <=> D-Xylulose 5-phosphate (R01529, EC 5.1.3.1). Catalysed by ribulose-phosphate 3-epimerase: rpe (DDB_G0278275).
5. From the product of step 3: D-Ribulose 5-phosphate <=> D-Ribose 5-phosphate. D-Ribose 5-phosphate <=> D-Ribulose 5-phosphate (R01056, EC 5.3.1.6). Catalysed by ribose 5-phosphate isomerase A: rpiA (DDB_G0276711).
6. D-Ribose 5-phosphate + D-Xylulose 5-phosphate <=> Sedoheptulose 7-phosphate + D-Glyceraldehyde 3-phosphate. Sedoheptulose 7-phosphate + D-Glyceraldehyde 3-phosphate <=> D-Ribose 5-phosphate + D-Xylulose 5-phosphate (R01641, EC 2.2.1.1). Catalysed by transketolase: tkt-2 (DDB_G0274019), tkt-1 (DDB_G0272618).
7. Sedoheptulose 7-phosphate + D-Glyceraldehyde 3-phosphate <=> D-Erythrose 4-phosphate + D-Fructose 6-phosphate (R08575, EC 2.2.1.2). Catalysed by transaldolase: tal (DDB_G0280909).
8. D-Erythrose 4-phosphate + D-Xylulose 5-phosphate <=> D-Fructose 6-phosphate + D-Glyceraldehyde 3-phosphate. D-Fructose 6-phosphate + D-Glyceraldehyde 3-phosphate <=> D-Erythrose 4-phosphate + D-Xylulose 5-phosphate (R01067, EC 2.2.1.1). Catalysed by transketolase: tkt-2, tkt-1.
9. D-Fructose 6-phosphate <=> alpha-D-Glucose 6-phosphate. alpha-D-Glucose 6-phosphate <=> D-Fructose 6-phosphate (R13199, EC 5.3.1.9). Catalysed by glucose-6-phosphate isomerase: gpi (DDB_G0283673).
10. alpha-D-Glucose 6-phosphate <=> beta-D-Glucose 6-phosphate (R02739, EC 5.3.1.9). Catalysed by glucose-6-phosphate isomerase: gpi.

Further reactions
D-Fructose 6-phosphate => D-Fructose 1,6-bisphosphate. ATP + D-Fructose 6-phosphate <=> ADP + D-Fructose 1,6-bisphosphate (R00756, EC 2.7.1.11). Catalysed by 6-phosphofructokinase 1: pfkA (DDB_G0274111).
D-Fructose 1,6-bisphosphate <=> D-Glyceraldehyde 3-phosphate. D-Fructose 1,6-bisphosphate <=> Glycerone phosphate + D-Glyceraldehyde 3-phosphate (R01068, EC 4.1.2.13). Catalysed by fructose-bisphosphate aldolase, class I: fba (DDB_G0274375).
D-Ribose 5-phosphate <=> 5-Phospho-alpha-D-ribose 1-diphosphate. ATP + D-Ribose 5-phosphate <=> AMP + 5-Phospho-alpha-D-ribose 1-diphosphate (R01049, EC 2.7.6.1). Catalysed by ribose-phosphate pyrophosphokinase: prsB (DDB_G0272246), prsC (DDB_G0283627), prsA (DDB_G0284669).
D-Fructose 1,6-bisphosphate => D-Fructose 6-phosphate. D-Fructose 1,6-bisphosphate + H2O <=> D-Fructose 6-phosphate + Orthophosphate (R00762, EC 3.1.3.11). Catalysed by fructose-1,6-bisphosphatase I: fbp (DDB_G0270836).
alpha-D-Glucose 6-phosphate <=> beta-D-Fructose 6-phosphate (R02740, EC 5.3.1.9). Catalysed by glucose-6-phosphate isomerase: gpi.
D-Gluconic acid => 6-Phospho-D-gluconate. ATP + D-Gluconic acid <=> ADP + 6-Phospho-D-gluconate (R01737, EC 2.7.1.12). Catalysed by gluconokinase: DDB_G0284557.
D-Gluconic acid <=> 2-Keto-D-gluconic acid. D-Gluconic acid + NADP+ <=> 2-Keto-D-gluconic acid + NADPH + H+ (R01739, EC 1.1.1.215). Catalysed by glyoxylate/hydroxypyruvate/2-ketogluconate reductase: tkrA (DDB_G0292104).
D-Ribose <=> D-Ribose 5-phosphate. ATP + D-Ribose <=> ADP + D-Ribose 5-phosphate (R01051, EC 2.7.1.15). Catalysed by ribokinase: rbsk (DDB_G0280893).
alpha-D-Ribose 1-phosphate <=> D-Ribose 5-phosphate (R01057, EC 5.4.2.2). Catalysed by phosphoglucomutase: pgmA (DDB_G0288483), pgmB (DDB_G0280897).
Deoxyribose <=> 2-Deoxy-D-ribose 5-phosphate. 2-Deoxy-D-ribose 5-phosphate + ADP <=> Deoxyribose + ATP (R02750, EC 2.7.1.15). Catalysed by ribokinase: rbsk.

Modules complete in this genome
Pentose phosphate pathway (Pentose phosphate cycle) (M00004)
PRPP biosynthesis, ribose-5P => PRPP (M00005)
Pentose phosphate pathway, oxidative phase, glucose-6P => ribulose-5P (M00006)
Pentose phosphate pathway, non-oxidative phase, fructose-6P => ribose-5P (M00007)
